L-kynurenine degradation in Planococcus versutus

Class: Amino-acid degradation. Proteins placed by automatic annotation (unreviewed entries).

Sub-pathway: L-alanine and anthranilate from L-kynurenine
Step 1 of 1: kynureninase (EC 3.7.1.3). Genes: kynU (I858_002810, A0A1B1RYG2)
  3-hydroxy-L-kynurenine + H2O = 3-hydroxyanthranilate + L-alanine + H(+) [RHEA:25143]
  L-kynurenine + H2O = anthranilate + L-alanine + H(+) [RHEA:16813]
